One subsystem of AGORA2 Turicibacter sp HGF1, a genome-scale metabolic model of Turicibacter sp HGF1, version 2.01: 27 reactions and 31 genes.

reaction | equation | compartment | EC | gene rule | PMID
6-phospho-beta-glucosidase | H2O + Salicin 6-phosphate => 2-(Hydroxymethyl)phenol + D-Glucose 6-phosphate | cytosol | 3.2.1.86 | HMPREF9402_RS09135 or HMPREF9402_RS02245 or HMPREF9402_RS06065 or HMPREF9402_RS04615 | -
alpha-D-Glucose 6-phosphate ketol-isomerase | D-Glucose 6-phosphate <=> beta-D-glucose 6-phosphate | cytosol | 5.3.1.9 | HMPREF9402_RS04070 | -
beta-D-Glucose 6-phosphate ketol-isomerase | beta-D-glucose 6-phosphate <=> D-Fructose 6-phosphate | cytosol | 5.3.1.9 | HMPREF9402_RS04070 | -
Phosphofructokinase | ATP + D-Fructose 6-phosphate => ADP + D-Fructose 1,6-bisphosphate + H+ | cytosol | 2.7.1.11 | HMPREF9402_RS11900 | -
Fructose-Bisphosphate Aldolase | D-Fructose 1,6-bisphosphate <=> Dihydroxyacetone phosphate + Glyceraldehyde 3-phosphate | cytosol | 4.1.2.13 | HMPREF9402_RS04785 | -
Triose-Phosphate Isomerase | Dihydroxyacetone phosphate <=> Glyceraldehyde 3-phosphate | cytosol | 5.3.1.1 | HMPREF9402_RS09480 or HMPREF9402_RS05835 | -
Glyceraldehyde-3-Phosphate Dehydrogenase | Glyceraldehyde 3-phosphate + NAD+ + phosphate <=> 3-Phospho-D-glyceroyl phosphate + H+ + NADH | cytosol | 1.2.1.12, 1.2.1.59 | HMPREF9402_RS09495 | -
Phosphoglycerate Kinase | 3-Phospho-D-glycerate + ATP <=> 3-Phospho-D-glyceroyl phosphate + ADP | cytosol | 2.7.2.3 | HMPREF9402_RS09485 | -
Fructose-Bisphosphatase | D-Fructose 1,6-bisphosphate + H2O => D-Fructose 6-phosphate + phosphate | cytosol | 3.1.3.11 | HMPREF9402_RS09890 or HMPREF9402_RS11650 | -
Glucose-6-Phosphate Isomerase | D-Glucose 6-phosphate <=> D-Fructose 6-phosphate | cytosol | 5.3.1.9 | HMPREF9402_RS04070 | -
Salicin 6 phosphate glucohydrolase | H2O + Salicin 6-phosphate => 2-(Hydroxymethyl)phenol + beta-D-glucose 6-phosphate | cytosol | 3.2.1.86 | HMPREF9402_RS06065 or HMPREF9402_RS02245 or HMPREF9402_RS04615 or HMPREF9402_RS09135 | -
Arbutin 6-phosphate glucohydrolase | Arbutin 6-phosphate + H2O => D-Glucose 6-phosphate + Hydroquinone | cytosol | 3.2.1.86 | HMPREF9402_RS09135 or HMPREF9402_RS02245 or HMPREF9402_RS06065 or HMPREF9402_RS04615 | -
Arbutin 6-phosphate glucohydrolase | Arbutin 6-phosphate + H2O => beta-D-glucose 6-phosphate + Hydroquinone | cytosol | 3.2.1.86 | HMPREF9402_RS06065 or HMPREF9402_RS02245 or HMPREF9402_RS04615 or HMPREF9402_RS09135 | -
alcohol dehydrogenase (ethanol) | Ethanol + NAD+ <=> Acetaldehyde + H+ + NADH | cytosol | 1.1.1.1, 1.1.1.71 | HMPREF9402_RS01175 or HMPREF9402_RS06455 | -
Aldehyde Dehydrogenase (Acetaldehyde, NAD) | Acetaldehyde + H2O + NAD+ => Acetate + 2 H+ + NADH | cytosol | 1.2.1.3, 1.2.1.5 | HMPREF9402_RS01300 | -
6-phospho-beta-glucosidase | 6-Phospho-beta-D-glucosyl-(1,4)-D-glucose + H2O => D-Glucose 6-phosphate + D-glucose | cytosol | 3.2.1.86 | HMPREF9402_RS02245 or HMPREF9402_RS06065 or HMPREF9402_RS04615 or HMPREF9402_RS09135 | -
aldose 1-epimerase (glucose), reversible | beta D-glucose <=> D-glucose | cytosol | 5.1.3.3 | HMPREF9402_RS07495 | -
Hexokinase (D-Glucose:ATP) | ATP + D-glucose => ADP + D-Glucose 6-phosphate + H+ | cytosol | 2.7.1.1, 2.7.1.2 | HMPREF9402_RS00825 or HMPREF9402_RS01485 or HMPREF9402_RS06610 | -
Enolase | D-Glycerate 2-phosphate <=> H2O + Phosphoenolpyruvate | cytosol | 4.2.1.11 | HMPREF9402_RS02500 | -
Pyruvate Kinase | ADP + H+ + Phosphoenolpyruvate => ATP + Pyruvate | cytosol | 2.7.1.40 | HMPREF9402_RS11895 | -
L-Lactate Dehydrogenase | L-lactate + NAD+ <=> H+ + NADH + Pyruvate | cytosol | 1.1.1.27 | HMPREF9402_RS00830 or HMPREF9402_RS06220 or HMPREF9402_RS09255 | -
fructose-1-phosphate kinase | ATP + D-Fructose 1-phosphate => ADP + D-Fructose 1,6-bisphosphate + H+ | cytosol | 2.7.1.56 | unknown gene and (HMPREF9402_RS12655 or HMPREF9402_RS00175) | -
glucose-1-phosphate adenylyltransferase | ATP + D-Glucose 1-phosphate + H+ => ADP alpha-D-glucoside(2-) + Diphosphate | cytosol | 2.7.7.27 | (HMPREF9402_RS11320 or HMPREF9402_RS07330) and unknown gene | -
ATPD-glucose 6-phosphotransferase | ATP + beta D-glucose => ADP + beta-D-glucose 6-phosphate + H+ | cytosol | 2.7.1.1 | HMPREF9402_RS06610 or HMPREF9402_RS01485 or HMPREF9402_RS00825 | -
Phosphofructokinase | ATP + D-Tagatose 6-phosphate => ADP + H+ + D-Tagatose 1,6-biphosphate | cytosol | 2.7.1.11 | (unknown gene and (HMPREF9402_RS12655 or HMPREF9402_RS00175)) or HMPREF9402_RS11900 | -
Phosphoglycerate Mutase | D-Glycerate 2-phosphate <=> 3-Phospho-D-glycerate | cytosol | 5.4.2.1, 5.4.2.11, 5.4.2.12 | HMPREF9402_RS12360 or HMPREF9402_RS02510 | -
D-Glyceraldehyde:NAD+ Oxidoreductase Ec:1.2.1.3 | D-Glyceraldehyde + H2O + NAD+ <=> D-glycerate + 2 H+ + NADH | cytosol | 1.2.1.3 | HMPREF9402_RS01300 | -

Genes: HMPREF9402_RS09135, HMPREF9402_RS02245, HMPREF9402_RS06065, HMPREF9402_RS04615, HMPREF9402_RS01175, HMPREF9402_RS06455, HMPREF9402_RS01300, HMPREF9402_RS02500, HMPREF9402_RS04785, HMPREF9402_RS09890, HMPREF9402_RS11650, HMPREF9402_RS12655, HMPREF9402_RS00175, HMPREF9402_RS04070, HMPREF9402_RS07495, HMPREF9402_RS09495, HMPREF9402_RS11320, HMPREF9402_RS07330, HMPREF9402_RS00825, HMPREF9402_RS01485, HMPREF9402_RS06610, HMPREF9402_RS00830, HMPREF9402_RS06220, HMPREF9402_RS09255, HMPREF9402_RS11900, HMPREF9402_RS09485, HMPREF9402_RS12360, HMPREF9402_RS02510, HMPREF9402_RS11895, HMPREF9402_RS09480, HMPREF9402_RS05835

Subsystem: Glycolysis/gluconeogenesis